One subsystem of Vibrio-natriegens-ATCC_14048-LB (27410/27410-2020-group-project-group-7_vibrio-natriegens), a genome-scale metabolic model of Vibrio natriegens NBRC 15636 = ATCC 14048 = DSM 759: 220 reactions and 12 genes (part 1 of 2).
The model file names no subsystems; reactions are grouped by the subsystem or pathway that their identifiers have in BiGG, VMH, KEGG or MetaCyc, so a group may be only a fragment of its pathway.

reaction | equation | compartment | EC | gene rule | PMID
23cAMP transport via diffusion (extracellular to periplasm) | 2',3'-Cyclic AMP [extracellular space] ⇌ 2',3'-Cyclic AMP [periplasm] | several | - | WP_014233529.1 or WP_020333911.1 or WP_020335310.1 | -
23cCMP transport via diffusion (extracellular to periplasm) | 2',3'-Cyclic CMP [extracellular space] ⇌ 2',3'-Cyclic CMP [periplasm] | several | - | WP_014233529.1 or WP_020333911.1 or WP_020335310.1 | -
23cGMP transport via diffusion (extracellular to periplasm) | 2',3'-Cyclic GMP [extracellular space] ⇌ 2',3'-Cyclic GMP [periplasm] | several | - | WP_014233529.1 or WP_020333911.1 or WP_020335310.1 | -
23cUMP transport via diffusion (extracellular to periplasm) | 2',3'-Cyclic UMP [extracellular space] ⇌ 2',3'-Cyclic UMP [periplasm] | several | - | WP_014233529.1 or WP_020333911.1 or WP_020335310.1 | -
3AMP transport via diffusion (extracellular to periplasm) | 3'-AMP [extracellular space] ⇌ 3'-AMP [periplasm] | several | - | WP_014233529.1 or WP_020333911.1 or WP_020335310.1 | -
3CMP transport via diffusion (extracellular to periplasm) | 3'-cmp [extracellular space] ⇌ 3'-cmp [periplasm] | several | - | WP_014233529.1 or WP_020333911.1 or WP_020335310.1 | -
3GMP transport via diffusion (extracellular to periplasm) | 3'-GMP [extracellular space] ⇌ 3'-GMP [periplasm] | several | - | WP_014233529.1 or WP_020333911.1 or WP_020335310.1 | -
3 hydroxyphenylacetic acid transport via diffusion extracellular to periplasm | 3 Hydroxyphenylacetic acid [extracellular space] ⇌ 3 Hydroxyphenylacetic acid [periplasm] | several | - | WP_014233529.1 or WP_020333911.1 or WP_020334970.1 or WP_020335310.1 | -
3-hydroxypropionate transport via diffusion (extracellular to periplasm) | 3-Hydroxypropanoate [extracellular space] ⇌ 3-Hydroxypropanoate [periplasm] | several | - | WP_014233529.1 or WP_020333911.1 or WP_020335310.1 | -
LalaDgluMdap (tripeptide) transport via diffusion (extracellular to periplasm) | L-alanine-D-glutamate-meso-2,6-diaminoheptanedioate [extracellular space] ⇌ L-alanine-D-glutamate-meso-2,6-diaminoheptanedioate [periplasm] | several | - | WP_014233529.1 or WP_020333911.1 or WP_020335310.1 | -
3UMP transport via diffusion (extracellular to periplasm) | 3'-UMP [extracellular space] ⇌ 3'-UMP [periplasm] | several | - | WP_014233529.1 or WP_020333911.1 or WP_020335310.1 | -
4-hydroxy-benzyl alcohol transport via diffusion (extracellular to periplasm) | 4-Hydroxy-benzyl alcohol [extracellular space] ⇌ 4-Hydroxy-benzyl alcohol [periplasm] | several | - | WP_014231597.1 or WP_020335677.1 | -
4-hydroxyphenylacetaldehyde transport via diffusion (extracellular to periplasm) | 4-Hydroxyphenylacetaldehyde [extracellular space] ⇌ 4-Hydroxyphenylacetaldehyde [periplasm] | several | - | WP_014233529.1 or WP_020333911.1 or WP_020335310.1 | -
LalaDgluMdapDala (pentapeptide) transport via diffusion (extracellular to periplasm) | L-alanine-D-glutamate-meso-2,6-diaminoheptanedioate-D-alanine [extracellular space] ⇌ L-alanine-D-glutamate-meso-2,6-diaminoheptanedioate-D-alanine [periplasm] | several | - | WP_014233529.1 or WP_020333911.1 or WP_020335310.1 | -
4-aminobutyrate transport via diffusion (extracellular to periplasm) | 4-Aminobutanoate [extracellular space] ⇌ 4-Aminobutanoate [periplasm] | several | - | WP_014233529.1 or WP_020333911.1 or WP_020335310.1 | -
Acetaldehyde transport via diffusion (extracellular to periplasm) | Acetaldehyde [extracellular space] ⇌ Acetaldehyde [periplasm] | several | - | WP_014233529.1 or WP_020333911.1 or WP_020335310.1 | -
N-acetyl-D-galactosamine 1-phosphate transport via diffusion (extracellular to periplasm) | N-Acetyl-D-galactosamine 1-phosphate [extracellular space] ⇌ N-Acetyl-D-galactosamine 1-phosphate [periplasm] | several | - | WP_014233529.1 or WP_020333911.1 or WP_020335310.1 | -
N-acetyl-D-glucosamine 1-phosphate transport via diffusion (extracellular to periplasm) | N-Acetyl-D-glucosamine 1-phosphate [extracellular space] ⇌ N-Acetyl-D-glucosamine 1-phosphate [periplasm] | several | - | WP_014233529.1 or WP_020333911.1 or WP_020335310.1 | -
N-Acetyl-D-glucosamine transport via diffusion (extracellular to periplasm) | N-Acetyl-D-glucosamine [extracellular space] ⇌ N-Acetyl-D-glucosamine [periplasm] | several | - | WP_014233529.1 or WP_020333911.1 or WP_020335310.1 | -
N-acetyl-D-mannosamine transport via diffusion (extracellular to periplasm) | N-Acetyl-D-mannosamine [extracellular space] ⇌ N-Acetyl-D-mannosamine [periplasm] | several | - | WP_014233529.1 or WP_020333911.1 or WP_020335310.1 | -
N-acetylmuramate transport via diffusion (extracellular to periplasm) | N-Acetylmuramate [extracellular space] → N-Acetylmuramate [periplasm] | several | - | WP_014233529.1 or WP_020333911.1 or WP_020335310.1 | -
O-Acetyl-L-serine transport via diffusion (extracellular to periplasm) | O-Acetyl-L-serine [extracellular space] ⇌ O-Acetyl-L-serine [periplasm] | several | - | WP_014233529.1 or WP_020333911.1 or WP_020335310.1 | -
Acetate transport via diffusion (extracellular to periplasm) | Acetate [extracellular space] ⇌ Acetate [periplasm] | several | - | WP_014231597.1 or WP_014233529.1 or WP_020333911.1 or WP_020335310.1 or WP_020335677.1 | -
Adenine transport via diffusion (extracellular to periplasm) | Adenine [extracellular space] ⇌ Adenine [periplasm] | several | - | WP_014233529.1 or WP_020333911.1 or WP_020335310.1 | -
Agmatine transport via diffusion (extracellular to periplasm) | Agmatine [extracellular space] ⇌ Agmatine [periplasm] | several | - | WP_014233529.1 or WP_020333911.1 or WP_020335310.1 | -
D-alanyl-D-alanine (DalaDala) transport via diffusion (extracellular to periplasm) | D-Alanyl-D-alanine [extracellular space] ⇌ D-Alanyl-D-alanine [periplasm] | several | - | WP_014233529.1 or WP_020333911.1 or WP_020335310.1 | -
L-alanine transport via diffusion (extracellular to periplasm) | L-Alanine [extracellular space] ⇌ L-Alanine [periplasm] | several | - | WP_014233529.1 or WP_020333911.1 or WP_020335310.1 | -
Allantoin transport via diffusion (extracellular to periplasm) | Allantoin [extracellular space] ⇌ Allantoin [periplasm] | several | - | WP_014233529.1 or WP_020333911.1 or WP_020335310.1 | -
AMP transport via diffusion (extracellular to periplasm) | AMP [extracellular space] ⇌ AMP [periplasm] | several | - | WP_014233529.1 or WP_020333911.1 or WP_020335310.1 | -
GlcNAc-anhMurNAc transport via diffusion (extracellular to periplasm) | N-Acetyl-D-glucosamine(anhydrous)N-Acetylmuramic acid [extracellular space] ⇌ N-Acetyl-D-glucosamine(anhydrous)N-Acetylmuramic acid [periplasm] | several | - | WP_014233529.1 or WP_020333911.1 or WP_020335310.1 | -
L-arabinose transport via diffusion (extracellular to periplasm) | L-Arabinose [extracellular space] ⇌ L-Arabinose [periplasm] | several | - | WP_014233529.1 or WP_020333911.1 or WP_020335310.1 | -
Arbutin transport via diffusion (extracellular to periplasm) | Arbutin [extracellular space] → Arbutin [periplasm] | several | - | WP_014233529.1 or WP_020333911.1 or WP_020335310.1 | -
L-arginine transport via diffusion (extracellular to periplasm) | L-Arginine [extracellular space] ⇌ L-Arginine [periplasm] | several | - | WP_014233529.1 or WP_020333911.1 or WP_020335310.1 | -
L-asparagine transport via diffusion (extracellular to periplasm) | L-Asparagine [extracellular space] ⇌ L-Asparagine [periplasm] | several | - | WP_014233529.1 or WP_020333911.1 or WP_020335310.1 | -
Arsenite transport via diffusion (extracellular to periplasm) | Arsenite [extracellular space] ⇌ Arsenite [periplasm] | several | - | WP_014233529.1 or WP_020333911.1 or WP_020335310.1 | -
L-aspartate transport via diffusion (extracellular to periplasm) | L-Aspartate [extracellular space] ⇌ L-Aspartate [periplasm] | several | - | WP_014233529.1 or WP_020333911.1 or WP_020335310.1 | -
Butanesulfonate transport via diffusion (extracellular to periplasm) | Butanesulfonate [extracellular space] ⇌ Butanesulfonate [periplasm] | several | - | WP_014231597.1 or WP_014233529.1 or WP_020333911.1 or WP_020335310.1 or WP_020335677.1 | -
Butyrate transport via diffusion (extracellular to periplasm) | Butyrate (n-C4:0) [extracellular space] ⇌ Butyrate (n-C4:0) [periplasm] | several | - | WP_014231597.1 or WP_014233529.1 or WP_020333911.1 or WP_020335310.1 or WP_020335677.1 | -
Calcium (Ca+2) transport via diffusion (extracellular to periplasm) | Calcium [extracellular space] ⇌ Calcium [periplasm] | several | 3.6.3.8 | WP_014231597.1 or WP_014233529.1 or WP_020333911.1 or WP_020335310.1 or WP_020335677.1 | -
Cadmium (Cd+2) transport via diffusion (extracellular to periplasm) | Cadmium [extracellular space] ⇌ Cadmium [periplasm] | several | - | WP_014231597.1 or WP_014233529.1 or WP_020333911.1 or WP_020335310.1 or WP_020335677.1 | -
L-Cysteinylglycine transport via diffusion (extracellular to periplasm) | Cys-Gly [extracellular space] ⇌ Cys-Gly [periplasm] | several | - | WP_014233529.1 or WP_020333911.1 or WP_020335310.1 | -
Choline transport via diffusion (extracellular to periplasm) | Choline [extracellular space] ⇌ Choline [periplasm] | several | - | WP_014233529.1 or WP_020333911.1 or WP_020335310.1 | -
Chitobiose transport via diffusion (extracellular to periplasm) | N,N'-diacetylchitobiose [extracellular space] ⇌ N,N'-diacetylchitobiose [periplasm] | several | - | WP_014233529.1 or WP_020333911.1 or WP_020335310.1 | -
Citrate transport via diffusion (extracellular to periplasm) | Citrate [extracellular space] ⇌ Citrate [periplasm] | several | - | WP_014233529.1 or WP_020333911.1 or WP_020335310.1 | -
Cellobiose transport transport via diffusion extracellular to periplasm | Cellobiose [extracellular space] ⇌ Cellobiose [periplasm] | several | - | WP_014233529.1 or WP_020333911.1 or WP_020334970.1 or WP_020335310.1 | -
Cellobiose transport via permease | Cellobiose [periplasm] → Cellobiose [cytosol] | several | - | WP_020333169.1 | -
Chloride (Cl-1) transport via diffusion (extracellular to periplasm) | Chloride [extracellular space] ⇌ Chloride [periplasm] | several | - | WP_014231597.1 or WP_014233529.1 or WP_020333911.1 or WP_020335310.1 or WP_020335677.1 | -
CMP transport via diffusion (extracellular to periplasm) | CMP [extracellular space] ⇌ CMP [periplasm] | several | - | WP_014233529.1 or WP_020333911.1 or WP_020335310.1 | -
Chloramphenicol transport via diffusion (extracellular to periplasm) | Chloramphenicol [extracellular space] ⇌ Chloramphenicol [periplasm] | several | - | WP_014233529.1 or WP_020333911.1 or WP_020335310.1 | -
CO2 transport via diffusion (extracellular to periplasm) | CO2 [extracellular space] ⇌ CO2 [periplasm] | several | - | WP_014231597.1 or WP_014233529.1 or WP_020333911.1 or WP_020335310.1 or WP_020335677.1 | -
Cobalt (Co+2) transport via diffusion (extracellular to periplasm) | Co2+ [extracellular space] ⇌ Co2+ [periplasm] | several | - | WP_014231597.1 or WP_014233529.1 or WP_020333911.1 or WP_020335310.1 or WP_020335677.1 | -
L-carnitine transport via diffusion (extracellular to periplasm) | L-Carnitine [extracellular space] ⇌ L-Carnitine [periplasm] | several | - | WP_014233529.1 or WP_020333911.1 or WP_020335310.1 | -
Copper (Cu+2) transport via diffusion (extracellular to periplasm) | Cu2+ [extracellular space] ⇌ Cu2+ [periplasm] | several | - | WP_014231597.1 or WP_014233529.1 or WP_020333911.1 or WP_020335310.1 or WP_020335677.1 | -
Copper (Cu+1) transport via diffusion (extracellular to periplasm) | Cu+ [extracellular space] ⇌ Cu+ [periplasm] | several | - | WP_014231597.1 or WP_014233529.1 or WP_020333911.1 or WP_020335310.1 or WP_020335677.1 | -
Cyanide transport via diffusion (extracellular to periplasm) | Hydrogen cyanide [extracellular space] ⇌ Hydrogen cyanide [periplasm] | several | - | WP_014233529.1 or WP_020333911.1 or WP_020335310.1 | -
Cyanate transport via diffusion (extracellular to periplasm) | Cyanate [extracellular space] ⇌ Cyanate [periplasm] | several | - | WP_014233529.1 or WP_020333911.1 or WP_020335310.1 | -
L-cysteine transport via diffusion (extracellular to periplasm) | L-Cysteine [extracellular space] ⇌ L-Cysteine [periplasm] | several | - | WP_014233529.1 or WP_020333911.1 or WP_020335310.1 | -
Cytidine transport via diffusion (extracellular to periplasm) | Cytidine [extracellular space] ⇌ Cytidine [periplasm] | several | - | WP_014233529.1 or WP_020333911.1 or WP_020335310.1 | -
D-Alanine transport via diffusion (extracellular to periplasm) | D-Alanine [extracellular space] ⇌ D-Alanine [periplasm] | several | - | WP_014233529.1 or WP_020333911.1 or WP_020335310.1 | -
DAMP transport via diffusion (extracellular to periplasm) | DAMP [extracellular space] ⇌ DAMP [periplasm] | several | - | WP_014233529.1 or WP_020333911.1 or WP_020335310.1 | -
D-arabinose transport via diffusion (extracellular to periplasm) | D Arabinose [extracellular space] ⇌ D Arabinose [periplasm] | several | - | WP_014233529.1 or WP_020333911.1 or WP_020334970.1 or WP_020335310.1 | -
Decanoate transport via diffusion (extracellular to periplasm) | Decanoate (n-C10:0) [extracellular space] ⇌ Decanoate (n-C10:0) [periplasm] | several | - | WP_014233529.1 or WP_020333911.1 or WP_020335310.1 | -
DCMP transport via diffusion (extracellular to periplasm) | DCMP [extracellular space] ⇌ DCMP [periplasm] | several | - | WP_014233529.1 or WP_020333911.1 or WP_020335310.1 | -
2-dehydro-3-deoxy-D-gluconate transport via diffusion (extracellular to periplasm) | 2-Dehydro-3-deoxy-D-gluconate [extracellular space] ⇌ 2-Dehydro-3-deoxy-D-gluconate [periplasm] | several | - | WP_014233529.1 or WP_020333911.1 or WP_020335310.1 | -
DGMP transport via diffusion (extracellular to periplasm) | DGMP [extracellular space] ⇌ DGMP [periplasm] | several | - | WP_014233529.1 or WP_020333911.1 or WP_020335310.1 | -
Deoxyguanosine transport via diffusion (extracellular to periplasm) | Deoxyguanosine [extracellular space] ⇌ Deoxyguanosine [periplasm] | several | - | WP_014233529.1 or WP_020333911.1 or WP_020335310.1 | -
DIMP transport via diffusion (extracellular to periplasm) | DIMP [extracellular space] ⇌ DIMP [periplasm] | several | - | WP_014233529.1 or WP_020333911.1 or WP_020335310.1 | -
Deoxyinosine transport via diffusion (extracellular to periplasm) | Deoxyinosine [extracellular space] ⇌ Deoxyinosine [periplasm] | several | - | WP_014233529.1 or WP_020333911.1 or WP_020335310.1 | -
D-lactate transport via diffusion (extracellular to periplasm) | D-Lactate [extracellular space] ⇌ D-Lactate [periplasm] | several | - | WP_014233529.1 or WP_020333911.1 or WP_020335310.1 | -
Dimethyl sulfoxide transport via diffusion (extracellular to periplasm) | Dimethyl sulfoxide [extracellular space] ⇌ Dimethyl sulfoxide [periplasm] | several | - | WP_014233529.1 or WP_020333911.1 or WP_020335310.1 | -
Dimethyl sulfide transport via diffusion (extracellular to periplasm) | Dimethyl sulfide [extracellular space] ⇌ Dimethyl sulfide [periplasm] | several | - | WP_014233529.1 or WP_020333911.1 or WP_020335310.1 | -
Doxorubicin transport via diffusion (extracellular to periplasm) | Doxorubicin [extracellular space] ⇌ Doxorubicin [periplasm] | several | - | WP_014233529.1 or WP_020333911.1 or WP_020335310.1 | -
DTMP transport via diffusion (extracellular to periplasm) | DTMP [extracellular space] ⇌ DTMP [periplasm] | several | - | WP_014233529.1 or WP_020333911.1 or WP_020335310.1 | -
DUMP transport via diffusion (extracellular to periplasm) | DUMP [extracellular space] ⇌ DUMP [periplasm] | several | - | WP_014233529.1 or WP_020333911.1 or WP_020335310.1 | -
Ethanolamine transport via diffusion (extracellular) | Ethanolamine [extracellular space] ⇌ Ethanolamine [periplasm] | several | - | WP_014233529.1 or WP_020333911.1 or WP_020335310.1 | -
Ethanesulfonate transport via diffusion (extracellular to periplasm) | Ethanesulfonate [extracellular space] ⇌ Ethanesulfonate [periplasm] | several | - | WP_014231597.1 or WP_014233529.1 or WP_020333911.1 or WP_020335310.1 or WP_020335677.1 | -
Ethanol transport via diffusion (extracellular to periplasm) | Ethanol [extracellular space] ⇌ Ethanol [periplasm] | several | - | WP_014231597.1 or WP_014233529.1 or WP_020333911.1 or WP_020335310.1 or WP_020335677.1 | -
Formaldehyde transport via diffusion (extracellular to periplasm) | Formaldehyde [extracellular space] ⇌ Formaldehyde [periplasm] | several | - | WP_014233529.1 or WP_020333911.1 or WP_020335310.1 | -
Iron (II) transport via diffusion (extracellular to periplasm) | Fe2+ [extracellular space] ⇌ Fe2+ [periplasm] | several | - | WP_014231597.1 or WP_014233529.1 or WP_020333911.1 or WP_020335310.1 or WP_020335677.1 | -
Iron (III) transport via diffusion (extracellular to periplasm) | Fe3+ [extracellular space] ⇌ Fe3+ [periplasm] | several | - | WP_014231597.1 or WP_014233529.1 or WP_020333911.1 or WP_020335310.1 or WP_020335677.1 | -
Formamide transport via diffusion extracellular to periplasm | Formamide [extracellular space] ⇌ Formamide [periplasm] | several | - | WP_014233529.1 or WP_020333911.1 or WP_020335310.1 | -
Formate transport via diffusion (extracellular to periplasm) | Formate [extracellular space] ⇌ Formate [periplasm] | several | - | WP_014231597.1 or WP_014233529.1 or WP_020333911.1 or WP_020335310.1 or WP_020335677.1 | -
D-fructose transport via diffusion (extracellular to periplasm) | D-Fructose [extracellular space] ⇌ D-Fructose [periplasm] | several | - | WP_014233529.1 or WP_020333911.1 or WP_020335310.1 | -
D-fructuronate transport via diffusion (extracellular) | D-Fructuronate [extracellular space] ⇌ D-Fructuronate [periplasm] | several | - | WP_014233529.1 or WP_020333911.1 or WP_020335310.1 | -
L-fucose transport via diffusion (extracellular to periplasm) | L-Fucose [extracellular space] ⇌ L-Fucose [periplasm] | several | - | WP_014233529.1 or WP_020333911.1 or WP_020335310.1 | -
Fumarate transport via diffusion (extracellular to periplasm) | Fumarate [extracellular space] ⇌ Fumarate [periplasm] | several | - | WP_014233529.1 or WP_020333911.1 or WP_020335310.1 | -
Fusidic acid transport via diffusion (extracellular to periplasm) | Fusidic acid [extracellular space] ⇌ Fusidic acid [periplasm] | several | - | WP_014233529.1 or WP_020333911.1 or WP_020335310.1 | -
D-glucose 1-phosphate transport via diffusion | D-Glucose 1-phosphate [extracellular space] ⇌ D-Glucose 1-phosphate [periplasm] | several | - | WP_014233529.1 or WP_020333911.1 or WP_020335310.1 | -
Glycero-3-phosphocholine transport via diffusion (extracellular to periplasm) | Sn-Glycero-3-phosphocholine [extracellular space] ⇌ Sn-Glycero-3-phosphocholine [periplasm] | several | - | WP_014233529.1 or WP_020333911.1 or WP_020335310.1 | -
Glycero-3-phosphoethanolamine transport via diffusion (extracellular to periplasm) | Sn-Glycero-3-phosphoethanolamine [extracellular space] ⇌ Sn-Glycero-3-phosphoethanolamine [periplasm] | several | - | WP_014233529.1 or WP_020333911.1 or WP_020335310.1 | -
Glycerophoglycerol transport via diffusion (extracellular to periplasm) | Glycerophosphoglycerol [extracellular space] ⇌ Glycerophosphoglycerol [periplasm] | several | - | WP_014233529.1 or WP_020333911.1 or WP_020335310.1 | -
Glycero-3-phospho-1-inositol transport via diffusion (extracellular to periplasm) | Sn-Glycero-3-phospho-1-inositol [extracellular space] ⇌ Sn-Glycero-3-phospho-1-inositol [periplasm] | several | - | WP_014233529.1 or WP_020333911.1 or WP_020335310.1 | -
Glycerophosphserine transport via diffusion (extracellular to periplasm) | Glycerophosphoserine [extracellular space] ⇌ Glycerophosphoserine [periplasm] | several | - | WP_014233529.1 or WP_020333911.1 or WP_020335310.1 | -
D-galactose 1-phosphate transport via diffusion (extracellular to periplasm) | Alpha-D-Galactose 1-phosphate [extracellular space] ⇌ Alpha-D-Galactose 1-phosphate [periplasm] | several | - | WP_014233529.1 or WP_020333911.1 or WP_020335310.1 | -
Beta D-galactose transport via diffusion (extracellular to periplasm) | Beta D-Galactose [extracellular space] ⇌ Beta D-Galactose [periplasm] | several | - | WP_014233529.1 or WP_020333911.1 or WP_020335310.1 | -
D-galactose transport via diffusion (extracellular to periplasm) | D-Galactose [extracellular space] ⇌ D-Galactose [periplasm] | several | - | WP_014233529.1 or WP_020333911.1 or WP_020335310.1 | -
Galactitol transport via diffusion (extracellular to periplasm) | Galactitol [extracellular space] ⇌ Galactitol [periplasm] | several | - | WP_014233529.1 or WP_020333911.1 or WP_020335310.1 | -
D-galacturonate transport via diffusion (extracellular to periplasm) | D-Galacturonate [extracellular space] ⇌ D-Galacturonate [periplasm] | several | - | WP_014231597.1 or WP_014233529.1 or WP_020333911.1 or WP_020335310.1 or WP_020335677.1 | -
D-glucosamine transport via diffusion (extracellular to periplasm) | D-Glucosamine [extracellular space] ⇌ D-Glucosamine [periplasm] | several | - | WP_014233529.1 or WP_020333911.1 or WP_020335310.1 | -
Gamma-butyrobetaine transport via diffusion (extracellular to periplasm) | Gamma-butyrobetaine [extracellular space] ⇌ Gamma-butyrobetaine [periplasm] | several | - | WP_014233529.1 or WP_020333911.1 or WP_020335310.1 | -
D-gluconate transport via diffusion (extracellular to periplasm) | D-Gluconate [extracellular space] ⇌ D-Gluconate [periplasm] | several | - | WP_014233529.1 or WP_020333911.1 or WP_020335310.1 | -
Glucose transport via diffusion (extracellular to periplasm) | D-Glucose [extracellular space] ⇌ D-Glucose [periplasm] | several | - | WP_014233529.1 or WP_014235001.1 or WP_020333911.1 or WP_020335310.1 | -
D-glucuronate 1-phosphate transport via diffusion (extracellular to periplasm) | D-Glucuronate 1-phosphate [extracellular space] ⇌ D-Glucuronate 1-phosphate [periplasm] | several | - | WP_014233529.1 or WP_020333911.1 or WP_020335310.1 | -
D-glucuronat transport via diffusion (extracellular to periplasm) | D-Glucuronate [extracellular space] ⇌ D-Glucuronate [periplasm] | several | - | WP_014231597.1 or WP_014233529.1 or WP_020333911.1 or WP_020335310.1 or WP_020335677.1 | -
L-glutamine transport via diffusion (extracellular to periplasm) | L-Glutamine [extracellular space] ⇌ L-Glutamine [periplasm] | several | - | WP_014233529.1 or WP_020333911.1 or WP_020335310.1 | -
L-glutamate transport via diffusion (extracellular to periplasm) | L-Glutamate [extracellular space] ⇌ L-Glutamate [periplasm] | several | - | WP_014233529.1 or WP_020333911.1 or WP_020335310.1 | -
Glyceraldehyde transport via diffusion (extracellular to periplasm) | D-Glyceraldehyde [extracellular space] ⇌ D-Glyceraldehyde [periplasm] | several | - | WP_014233529.1 or WP_020333911.1 or WP_020335310.1 | -
Glycine betaine transport via diffusion (extracellular to periplasm) | Glycine betaine [extracellular space] ⇌ Glycine betaine [periplasm] | several | - | WP_014233529.1 or WP_020333911.1 or WP_020335310.1 | -
Glycerol-2-phosphate transport via diffusion (extracellular to periplasm) | Glycerol 2-phosphate [extracellular space] ⇌ Glycerol 2-phosphate [periplasm] | several | - | WP_014233529.1 or WP_020333911.1 or WP_020335310.1 | -

Subsystem: Transport, Outer Membrane Porin